# Cytoskeleton organisation > microfilament network > actin polymerisation > Arp2/3 actin polymerization initiation complex

Organism: Oryza alta
Source: MapMan bin assignment (PLAZA 5.0)

Cytoskeleton organisation > microfilament network > actin polymerisation > Arp2/3 actin polymerization initiation complex > component Arp2 (2):
- GWHGAZTO094815
- GWHGAZTO048243

Cytoskeleton organisation > microfilament network > actin polymerisation > Arp2/3 actin polymerization initiation complex > component Arp3 (4):
GWHGAZTO019351 GWHGAZTO046568 GWHGAZTO070975 GWHGAZTO093440

Cytoskeleton organisation > microfilament network > actin polymerisation > Arp2/3 actin polymerization initiation complex > component ArpC1 (2):
- GWHGAZTO021436
- GWHGAZTO073053

Cytoskeleton organisation > microfilament network > actin polymerisation > Arp2/3 actin polymerization initiation complex > component ArpC2 (5):
GWHGAZTO004167, GWHGAZTO030439, GWHGAZTO004153, GWHGAZTO080113, GWHGAZTO056498

Cytoskeleton organisation > microfilament network > actin polymerisation > Arp2/3 actin polymerization initiation complex > component ArpC3 (2):
GWHGAZTO017353 GWHGAZTO069073

Cytoskeleton organisation > microfilament network > actin polymerisation > Arp2/3 actin polymerization initiation complex > component ArpC4 (2):
GWHGAZTO027599 GWHGAZTO077454

Cytoskeleton organisation > microfilament network > actin polymerisation > Arp2/3 actin polymerization initiation complex > component ArpC5 (2):
GWHGAZTO012397, GWHGAZTO064474

Identifier: 20.2.2.1
Parent bin: Cytoskeleton organisation > microfilament network > actin polymerisation
Child terms with annotated genes: Cytoskeleton organisation > microfilament network > actin polymerisation > Arp2/3 actin polymerization initiation complex > component Arp2 (2); Cytoskeleton organisation > microfilament network > actin polymerisation > Arp2/3 actin polymerization initiation complex > component Arp3 (4); Cytoskeleton organisation > microfilament network > actin polymerisation > Arp2/3 actin polymerization initiation complex > component ArpC1 (2); Cytoskeleton organisation > microfilament network > actin polymerisation > Arp2/3 actin polymerization initiation complex > component ArpC2 (5); Cytoskeleton organisation > microfilament network > actin polymerisation > Arp2/3 actin polymerization initiation complex > component ArpC3 (2); Cytoskeleton organisation > microfilament network > actin polymerisation > Arp2/3 actin polymerization initiation complex > component ArpC4 (2); Cytoskeleton organisation > microfilament network > actin polymerisation > Arp2/3 actin polymerization initiation complex > component ArpC5 (2)
